A KEGG organism pathway
Organism: Lysinibacillus sp. B2A1 (Prokaryotes > Bacteria > Bacilli > Lysinibacillus)
Projected from a reference pathway through KEGG orthologs, so not all of it need apply to this organism.

Reactions
  D-Glucose 1-phosphate => UDP-glucose. UTP + D-Glucose 1-phosphate <=> Diphosphate + UDP-glucose (R00289, EC 2.7.7.9). Catalysed by UTP--glucose-1-phosphate uridylyltransferase: galU (C3943_03790).
  D-Glucose 1-phosphate <=> D-Glucose 6-phosphate (R08639, EC 5.4.2.2). Catalysed by phosphoglucomutase: C3943_03805.
  D-Glucose 6-phosphate <=> D-Fructose 6-phosphate (R00771, EC 5.3.1.9). Catalysed by glucose-6-phosphate isomerase: C3943_03800.
  Cellobiose => 6-Phospho-beta-D-glucosyl-(1,4)-D-glucose. Protein N(pi)-phospho-L-histidine + Cellobiose <=> Protein histidine + 6-Phospho-beta-D-glucosyl-(1,4)-D-glucose (R11172, EC 2.7.1.205). Catalysed by cellobiose PTS system EIIA component: C3943_11660; cellobiose PTS system EIIB component: C3943_11655; cellobiose PTS system EIIC component: C3943_11665.
  Starch <=> Dextrin + Maltose (R02112, EC 3.2.1.133). Catalysed by cyclomaltodextrinase / maltogenic alpha-amylase / neopullulanase: C3943_04395.
  Cyclomaltodextrin => Maltodextrin. Cyclomaltodextrin + H2O <=> Maltodextrin (R03122, EC 3.2.1.54). Catalysed by cyclomaltodextrinase / maltogenic alpha-amylase / neopullulanase: C3943_04395.
  Maltodextrin => Maltose. Maltodextrin + H2O <=> Maltose (R11262, EC 3.2.1.133). Catalysed by cyclomaltodextrinase / maltogenic alpha-amylase / neopullulanase: C3943_04395.
  D-Fructose => D-Fructose 6-phosphate. ATP + D-Fructose <=> ADP + D-Fructose 6-phosphate (R00760, EC 2.7.1.4). Catalysed by fructokinase: C3943_00835, C3943_20175.

Name of this pathway: Starch and sucrose metabolism - Lysinibacillus sp. B2A1
KEGG pathway lyb00500
Class: Metabolism > Carbohydrate metabolism
